XMP biosynthesis via salvage pathway in Flintibacter hominis

Class: Purine metabolism. Proteins placed by automatic annotation (unreviewed entries).

Sub-pathway: XMP from xanthine
Step 1 of 1: xanthine phosphoribosyltransferase (EC 2.4.2.22). Genes: xpt (H8S11_11250, A0A8J6IYS9)
  XMP + diphosphate = xanthine + 5-phospho-alpha-D-ribose 1-diphosphate [RHEA:10800]
